NAD(+) biosynthesis in Neotoma lepida

Class: Cofactor biosynthesis. Proteins placed by automatic annotation (unreviewed entries).

Sub-pathway: nicotinate D-ribonucleotide from nicotinate
Step 1 of 1: nicotinate phosphoribosyltransferase (EC 6.3.4.21). Genes: A6R68_16896 (A0A1A6HG90)
  5-phospho-alpha-D-ribose 1-diphosphate + nicotinate + ATP + H2O = nicotinate beta-D-ribonucleotide + ADP + phosphate + diphosphate [RHEA:36163]

Sub-pathway: quinolinate from L-kynurenine
Step 3 of 3: 3-hydroxyanthranilate 3,4-dioxygenase (EC 1.13.11.6). Genes: HAAO (A6R68_12461, A0A1A6H3N8)
  3-hydroxyanthranilate + O2 = (2Z,4Z)-2-amino-3-carboxymuconate 6-semialdehyde [RHEA:17953]

Sub-pathway: nicotinate D-ribonucleotide from quinolinate
Step 1 of 1: nicotinate-nucleotide diphosphorylase (carboxylating) (EC 2.4.2.19). Genes: A6R68_08031 (A0A1A6GDR6)
  nicotinate beta-D-ribonucleotide + CO2 + diphosphate = quinolinate + 5-phospho-alpha-D-ribose 1-diphosphate + 2 H(+) [RHEA:12733]

Sub-pathway: deamido-NAD(+) from nicotinate D-ribonucleotide
Step 1 of 1: nicotinate-nucleotide adenylyltransferase (EC 2.7.7.18); nicotinamide-nucleotide adenylyltransferase (EC 2.7.7.1). Genes: A6R68_13980 (A0A1A6HA41), A6R68_17501 (A0A1A6HCP2)
  nicotinate beta-D-ribonucleotide + ATP + H(+) = deamido-NAD(+) + diphosphate [RHEA:22860]
  beta-nicotinamide D-ribonucleotide + ATP + H(+) = diphosphate + NAD(+) [RHEA:21360]

Sub-pathway: NAD(+) from deamido-NAD(+) (L-Gln route)
Step 1 of 1: NAD(+) synthase (glutamine-hydrolyzing) (EC 6.3.5.1). Genes: A6R68_14841 (A0A1A6H7N6)
  deamido-NAD(+) + L-glutamine + ATP + H2O = L-glutamate + AMP + diphosphate + NAD(+) + H(+) [RHEA:24384]
